Inositol phosphate metabolism - Tepidanaerobacter acetatoxydans Re1
KEGG pathway tep00562
Organism: Tepidanaerobacter acetatoxydans Re1 (Prokaryotes > Bacteria > Clostridia > Tepidanaerobacter)
Derived from the reference map by orthology, which does not show that the pathway is active here.
Class: Metabolism > Carbohydrate metabolism

## Reactions
  myo-Inositol <=> 2,4,6/3,5-Pentahydroxycyclohexanone. myo-Inositol + NAD+ <=> 2,4,6/3,5-Pentahydroxycyclohexanone + NADH + H+ (R01183, EC 1.1.1.18). Catalysed by myo-inositol 2-dehydrogenase / D-chiro-inositol 1-dehydrogenase: TepRe1_0654.
  5-Deoxy-D-glucuronate <=> 2-Deoxy-5-keto-D-gluconic acid (R08503, EC 5.3.1.30). Catalysed by 5-deoxy-glucuronate isomerase: TepRe1_1584, TepRe1_1741, TepRe1_1824.
  Glycerone phosphate => D-Glyceraldehyde 3-phosphate. D-Glyceraldehyde 3-phosphate <=> Glycerone phosphate (R01015, EC 5.3.1.1). Catalysed by triosephosphate isomerase (TIM): TepRe1_1974.
  1D-chiro-Inositol <=> 1-Keto-D-chiro-inositol. 1D-chiro-Inositol + NAD+ <=> 1-Keto-D-chiro-inositol + NADH + H+ (R09951, EC 1.1.1.369). Catalysed by myo-inositol 2-dehydrogenase / D-chiro-inositol 1-dehydrogenase: TepRe1_0654.
  scyllo-Inositol <=> 2,4,6/3,5-Pentahydroxycyclohexanone. scyllo-Inositol + NADP+ <=> 2,4,6/3,5-Pentahydroxycyclohexanone + NADPH + H+ (R09954, EC 1.1.1.-). Catalysed by scyllo-inositol 2-dehydrogenase (NADP+): TepRe1_0546.

## Compounds on the reference map, across all species
Acetyl-CoA; D-Glucose 6-phosphate; Glycerone phosphate; D-Glyceraldehyde 3-phosphate; myo-Inositol; D-Glucuronate; 3-Oxopropanoate; D-Tagaturonate; 1,2-Diacyl-sn-glycerol; 2,4,6/3,5-Pentahydroxycyclohexanone; Inositol 1-phosphate; 1-Phosphatidyl-D-myo-inositol; Phytic acid; 1D-myo-Inositol 1,4-bisphosphate; 1D-myo-Inositol 1,3,4-trisphosphate; D-myo-Inositol 1,4,5-trisphosphate; 1D-myo-Inositol 1,3,4,5-tetrakisphosphate; 1-Phosphatidyl-1D-myo-inositol 4-phosphate; 1D-myo-Inositol 1,3,4,5,6-pentakisphosphate; myo-Inositol 4-phosphate; D-Bornesitol; L-Bornesitol; 1D-myo-Inositol 3-phosphate; D-myo-Inositol 1,3-bisphosphate; D-myo-Inositol 3,4-bisphosphate; 3D-3,5/4-Trihydroxycyclohexane-1,2-dione; 1D-myo-Inositol 1,3,4,6-tetrakisphosphate; 1D-myo-Inositol 3,4,5,6-tetrakisphosphate; 1-Phosphatidyl-1D-myo-inositol 3-phosphate; D-myo-Inositol 1,2,4,5,6-pentakisphosphate; Inositol 1,2,3,5,6-pentakisphosphate; 1-Phosphatidyl-D-myo-inositol 4,5-bisphosphate; Phosphatidylinositol-3,4,5-trisphosphate; scyllo-Inositol; 2-Deoxy-5-keto-D-gluconic acid; 2-Deoxy-5-keto-D-gluconic acid 6-phosphate; 1-Phosphatidyl-1D-myo-inositol 3,4-bisphosphate; 1D-myo-Inositol 1,4,5,6-tetrakisphosphate; 1-Phosphatidyl-1D-myo-inositol 3,5-bisphosphate; 1-Phosphatidyl-1D-myo-inositol 5-phosphate; 5-Deoxy-D-glucuronate; CDP-1L-myo-inositol; Bis(1L-myo-inositol)-3,1'-phosphate 1-phosphate; 1D-chiro-Inositol; 1-Keto-D-chiro-inositol; 3-Dehydro-scyllo-inosose; 5-Dehydro-L-gluconate

## Related pathways
  Glycolysis / Gluconeogenesis; Citrate cycle (TCA cycle); Pentose and glucuronate interconversions; Glycerophospholipid metabolism
